Phosphatidylinositol phosphate biosynthesis in Nonomuraea solani

Class: Phospholipid metabolism. Proteins placed by automatic annotation (unreviewed entries).

Member. Genes: SAMN05444920_107112 (A0A1H6E0A2)
  a CDP-1,2-diacyl-sn-glycerol + 1D-myo-inositol 3-phosphate = a 1,2-diacyl-sn-glycero-3-phospho-(1D-myo-inositol-3-phosphate) + CMP + H(+) [RHEA:60504]
  1,2-di-(9Z-octadecenoyl)-sn-glycero-3-cytidine-5'-diphosphate + 1D-myo-inositol 3-phosphate = 1,2-di-(9Z-octadecenoyl)-sn-glycero-3-phospho-(1D-myo-inositol-3-phosphate) + CMP + H(+) [RHEA:61216]
